# Cell wall organisation > pectin

Organism: Arabidopsis thaliana
Source: MapMan bin assignment (PLAZA 5.0)

Cell wall organisation > pectin > homogalacturonan (73):
- AT1G02810 (Plant invertase/pectin methylesterase inhibitor superfamily)
- AT1G05310 (Pectin lyase-like superfamily protein)
- AT1G11370 (Pectin lyase-like superfamily protein)
- AT1G11590 (Plant invertase/pectin methylesterase inhibitor superfamily)
- AT1G23200 (Plant invertase/pectin methylesterase inhibitor superfamily)
- AT2G19150 (Pectin lyase-like superfamily protein)
- AT2G26440 (Plant invertase/pectin methylesterase inhibitor superfamily)
- AT2G26450 (Plant invertase/pectin methylesterase inhibitor superfamily)
- AT2G36700 (Pectin lyase-like superfamily protein)
- AT2G36710 (Pectin lyase-like superfamily protein)
- AT2G45220 (Plant invertase/pectin methylesterase inhibitor superfamily)
- AT2G47280 (Pectin lyase-like superfamily protein)
- AT2G47550 (Plant invertase/pectin methylesterase inhibitor superfamily)
- AT3G05610 (Plant invertase/pectin methylesterase inhibitor superfamily)
- AT3G05620 (Plant invertase/pectin methylesterase inhibitor superfamily)
- AT3G06830 (Plant invertase/pectin methylesterase inhibitor superfamily)
- AT3G10720 (Plant invertase/pectin methylesterase inhibitor superfamily)
- AT3G17060 (Pectin lyase-like superfamily protein)
- AT3G24130 (Pectin lyase-like superfamily protein)
- AT3G27980 (Plant invertase/pectin methylesterase inhibitor superfamily)
- AT3G43270 (Plant invertase/pectin methylesterase inhibitor superfamily)
- AT3G47400 (Plant invertase/pectin methylesterase inhibitor superfamily)
- AT3G49220 (Plant invertase/pectin methylesterase inhibitor superfamily)
- AT3G49720 (uncharacterized protein)
- AT3G60730 (Plant invertase/pectin methylesterase inhibitor superfamily)
- AT4G02300 (Plant invertase/pectin methylesterase inhibitor superfamily)
- AT4G02320 (Plant invertase/pectin methylesterase inhibitor superfamily)
- AT4G03930 (Plant invertase/pectin methylesterase inhibitor superfamily)
- AT4G15980 (Plant invertase/pectin methylesterase inhibitor superfamily)
- AT4G33230 (Plant invertase/pectin methylesterase inhibitor superfamily)
- AT5G04960 (Plant invertase/pectin methylesterase inhibitor superfamily)
- AT5G04970 (Plant invertase/pectin methylesterase inhibitor superfamily)
- AT5G07410 (Pectin lyase-like superfamily protein)
- AT5G07420 (Pectin lyase-like superfamily protein)
- AT5G07430 (Pectin lyase-like superfamily protein)
- AT5G09760 (Plant invertase/pectin methylesterase inhibitor superfamily)
- AT5G18990 (Pectin lyase-like superfamily protein)
- AT5G19730 (Pectin lyase-like superfamily protein)
- AT5G20860 (Plant invertase/pectin methylesterase inhibitor superfamily)
- AT5G26810 (Pectin lyase-like superfamily protein)
- AT5G27870 (Plant invertase/pectin methylesterase inhibitor superfamily)
- AT5G49180 (Plant invertase/pectin methylesterase inhibitor superfamily)
- AT5G51490 (Plant invertase/pectin methylesterase inhibitor superfamily)
- AT5G51500 (Plant invertase/pectin methylesterase inhibitor superfamily)
- AT5G61680 (Pectin lyase-like superfamily protein)
- AT5G64640 (Plant invertase/pectin methylesterase inhibitor superfamily)
- ATPMEPCRB (Plant invertase/pectin methylesterase inhibitor superfamily)
- ATPMEPCRC (pectinesterase family protein)
- ATPMEPCRD (Plant invertase/pectin methylesterase inhibitor superfamily)
- CGR3 (uncharacterized protein)
- GAUT1 (galacturonosyltransferase 1)
- GAUT7 (galacturonosyltransferase 7)
- PE11 (pectinesterase 11)
- PME1
- PME2 (pectin methylesterase 2)
- PME3 (pectin methylesterase 3)
- PME31 (pectin methylesterase 31)
- PME38 (pectin methylesterase 38)
- PME44 (pectin methylesterase 44)
- PME5 (Pectin lyase-like superfamily protein)
- PME61 (pectin methylesterase 61)
- PME7 (pectin methylesterase 7)
- PMEI1 (pectin methylesterase inhibitor 1)
- PMEI2 (pectin methylesterase inhibitor 2)
- PMEPCRA (methylesterase PCR A)
- PMEPCRF (pectin methylesterase PCR fragment F)
- PPME1 (Pectin lyase-like superfamily protein)
- QRT1 (Pectin lyase-like superfamily protein)
- QUA3 (S-adenosyl-L-methionine-dependent methyltransferases superfamily protein)
- RHS12 (root hair specific 12)
- VGD1 (Plant invertase/pectin methylesterase inhibitor superfamily)
- VGDH1 (Plant invertase/pectin methylesterase inhibitor superfamily)
- VGDH2 (VANGUARD-like protein)

Cell wall organisation > pectin > rhamnogalacturonan I (40):
AT3G19620, AT5G10560, TBL10, GALS2, AT2G03280, AT1G78060, XYL4, ARAD1, BGAL5, BGAL7, ASD1, AT5G15740, AT1G53040, BXL3, BGAL4, AT1G14020, BGAL1, BGAL17, ARAD2, BGAL12, TBL11, BGAL3, MUM2, BGAL2, AT1G19900,
AT1G75620, BGAL11, BXL2, BGAL14, BGAL8, AT5G09700, GALS1, GALS3, BXL1, AT1G28240, BGAL9, AT2G16730, ASD2, BGAL15, AT3G02250

Cell wall organisation > pectin > rhamnogalacturonan II (8):
AtkdsA1 ATKDSA2 CKS MGP4 RGXT1 RGXT2 RGXT3 SETH3

Cell wall organisation > pectin > xylogalacturonan (7):
AT3G07620, AT3G42180, AT5G03795, AT5G11130, AT5G20260, AT5G25310, XGD1

Cell wall organisation > pectin > modification and degradation (58):
PG2, AT4G13210, AT5G23870, AT1G78400, AT4G19420, AT5G09280, PMR6, AT2G02720, RHS14, AT1G17150, AT5G26670, AT5G15110, AT4G22090, AT3G24230, PGAZAT, AT4G13760, AT5G55720, AT1G43090, AT3G26610, AT3G27400, AT1G30350, AT3G05910, AT4G13710, AT4G24780, AT5G04310,
AT1G43100, JP630, AT3G53190, AT2G15460, AT3G01270, AT3G24670, AT2G46930, AT5G14650, AT4G20040, AT1G11920, AT5G45280, AT59, AT2G26620, AT2G40310, AT2G33160, AT3G09410, AT1G04680, PG1, AT1G57590, AT5G48900, AT3G09405, AT3G62060, AT1G43080, QRT3, AT1G09550,
AT5G63180, AT3G07010, ADPG1, AT2G15450, AT4G19410, AT1G67750, AT2G15470, QRT2

Identifier: 21.3
Parent bin: Cell wall organisation
Child terms with annotated genes: Cell wall organisation > pectin > homogalacturonan (73); Cell wall organisation > pectin > rhamnogalacturonan I (40); Cell wall organisation > pectin > rhamnogalacturonan II (8); Cell wall organisation > pectin > xylogalacturonan (7); Cell wall organisation > pectin > modification and degradation (58)
